One subsystem of Path2Models BMID000000142018, a genome-scale metabolic model of Hydra magnipapillata: 22 reactions and 25 genes.
The model assigns no subsystems; reactions are grouped by the KEGG pathway of their KEGG reaction, so a group may be only a fragment of its pathway. Arrows are two-way because the pipeline did not curate directions.

1. L-glutamate:tRNA(Glu) ligase (AMP-forming), EC 6.1.1.17, 6.1.1.24
   ATP + L-glutamate + tRNA(Glu) <=> diphosphate(3-) + AMP + L-glutamyl-tRNA(Glu)  (intracellular)
   Genes: 100202280
   KEGG R05578

2. L-Asparagine:tRNA(Asn) ligase (AMP-forming), EC 6.1.1.22
   H(+) + diphosphate(3-) + AMP + Asn-tRNA(Asn) <=> L-asparagine zwitterion + ATP + tRNA(Asn)  (intracellular)
   Genes: 100200075
   KEGG R03648

3. L-Histidine:tRNA(His) ligase (AMP-forming), EC 6.1.1.21
   H(+) + diphosphate(3-) + AMP + L-histidyl-tRNA(His) <=> L-histidine zwitterion + ATP + tRNA(His)  (intracellular)
   Genes: 100212298
   KEGG R03655

4. L-Phenylalanine:tRNA(Ala) ligase (AMP-forming), EC 6.1.1.20
   H(+) + diphosphate(3-) + AMP + L-phenylalanyl-tRNA(Phe) <=> ATP + tRNA(Phe) + L-phenylalanine  (intracellular)
   Genes: 100204738 or 100207185 or 100208494 or 100212118
   KEGG R03660

5. L-Arginine:tRNA(Arg) ligase (AMP-forming), EC 6.1.1.19
   2 H(+) + diphosphate(3-) + AMP + Arg-tRNA(Arg) <=> ATP + L-argininium(1+) + tRNA(Arg)  (intracellular)
   Genes: 100214624
   KEGG R03646

6. L-Glutamine:tRNA(Gln) ligase (AMP-forming), EC 6.1.1.18
   H(+) + diphosphate(3-) + AMP + Gln-tRNA(Gln) <=> ATP + L-glutamine zwitterion + tRNA(Gln)  (intracellular)
   Genes: 100207406
   KEGG R03652

7. L-Cysteine:tRNA(Cys) ligase (AMP-forming), EC 6.1.1.16
   H(+) + ATP + L-cysteine zwitterion + tRNA(Cys) <=> diphosphate(3-) + AMP + L-cysteinyl-tRNA(Cys)  (intracellular)
   Genes: 100212788
   KEGG R03650

8. glycine:tRNA(Gly) ligase (AMP-forming), EC 6.1.1.14
   H(+) + diphosphate(3-) + AMP + glycyl-tRNA(Gly) <=> glycine + ATP + tRNA(Gly)  (intracellular)
   Genes: 100210444
   KEGG R03654

9. L-Aspartate:tRNA(Asp) ligase (AMP-forming), EC 6.1.1.12, 6.1.1.23
   ATP + L-aspartate(1-) + tRNA(Asp) <=> diphosphate(3-) + AMP + L-aspartyl-tRNA(Asn)  (intracellular)
   Genes: 100205952
   KEGG R05577

10. L-Serine:tRNA(Ser) ligase (AMP-forming), EC 6.1.1.11
   H(+) + diphosphate(3-) + AMP + L-seryl-tRNA(Ser) <=> ATP + L-serine + tRNA(Ser)  (intracellular)
   Genes: 100199695
   KEGG R03662

11. L-serine:tRNASec ligase (AMP-forming), EC 6.1.1.11
   H(+) + ATP + L-serine + tRNA(Sec) <=> diphosphate(3-) + AMP + L-seryl-tRNA(Sec)  (intracellular)
   Genes: 100199695
   KEGG R08218

12. L-Methionine:tRNAMet ligase (AMP-forming), EC 6.1.1.10
   H(+) + diphosphate(3-) + AMP + Met-tRNA(Met) <=> ATP + L-methionine zwitterion + tRNA(Met)  (intracellular)
   Genes: 100205925
   KEGG R03659

13. L-Valine:tRNAVal ligase (AMP-forming), EC 6.1.1.9
   H(+) + diphosphate(3-) + AMP + L-valyl-tRNA(Val) <=> L-valine zwitterion + ATP + tRNA(Val)  (intracellular)
   Genes: 100215466
   KEGG R03665

14. L-Alanine:tRNA(Ala) ligase (AMP-forming), EC 6.1.1.7
   H(+) + diphosphate(3-) + AMP + Ala-tRNA(Ala) <=> ATP + L-alanine zwitterion + tRNA(Ala)  (intracellular)
   Genes: 100209075
   KEGG R03038

15. L-Lysine:tRNALys ligase (AMP-forming), EC 6.1.1.6
   H(+) + ATP + L-lysinium(1+) + MNXM95609 <=> diphosphate(3-) + AMP + L-lysyl-tRNA(Lys)  (intracellular)
   Genes: 100207310
   KEGG R03658

16. L-Leucine:tRNA(Leu) ligase (AMP-forming), EC 6.1.1.4
   H(+) + diphosphate(3-) + AMP + Leu-tRNA(Leu) <=> L-leucine zwitterion + ATP + tRNA(Leu)  (intracellular)
   Genes: 100211075 or 100215697
   KEGG R03657

17. L-Threonine:tRNA(Thr) ligase (AMP-forming), EC 6.1.1.3
   H(+) + diphosphate(3-) + AMP + L-threonyl-tRNA(Thr) <=> L-threonine zwitterion + ATP + tRNA(Thr)  (intracellular)
   Genes: 100206895
   KEGG R03663

18. L-Tryptophan -tRNA(Trp) ligase (AMP-forming), EC 6.1.1.2
   H(+) + diphosphate(3-) + AMP + L-tryptophyl-tRNA(Trp) <=> ATP + tRNA(Trp) + L-tryptophan zwitterion  (intracellular)
   Genes: 100201243 or 100205494
   KEGG R03664

19. L-Tyrosine:tRNA(Tyr) ligase (AMP-forming), EC 6.1.1.1
   H(+) + diphosphate(3-) + AMP + L-tyrosyl-tRNA(Tyr) <=> ATP + L-tyrosine zwitterion + tRNA(Tyr)  (intracellular)
   Genes: 100204641
   KEGG R02918

20. L-proline:tRNA(Pro) ligase (AMP-forming), EC 6.1.1.15
   H(+) + diphosphate(3-) + AMP + L-prolyl-tRNA(Pro) <=> L-proline + ATP + tRNA(Pro)  (intracellular)
   Genes: 100202280
   KEGG R03661

21. L-seryl-tRNA(Sec) kinase, EC 2.7.1.164
   ATP + L-seryl-tRNA(Sec) <=> O-Phosphoseryl-tRNA(Sec) + ADP  (intracellular)
   Genes: 100200454
   KEGG R08223

22. selenophosphate:O-phospho-L-seryl-tRNA(Sec) selenium transferase, EC 2.9.1.2
   selenophosphate + H2O + O-Phosphoseryl-tRNA(Sec) <=> 2 phosphate + L-selenocysteinyl-tRNA(Sec)  (intracellular)
   Genes: 100210985
   KEGG R08224

Subsystem: Aminoacyl-tRNA biosynthesis